One subsystem of EMBL GEMs Desulfurivibrio alkaliphilus AHT 2, a genome-scale metabolic model of Desulfurivibrio alkaliphilus AHT 2: 54 reactions and 23 genes.
The model file names no subsystems; reactions are grouped by the subsystem or pathway that their identifiers have in BiGG, VMH, KEGG or MetaCyc, so a group may be only a fragment of its pathway.

- H2O + 4-Amino-4-deoxy-L-arabinose modified core oligosaccharide lipid A (G. metallireducens, variant 1) → H+ + 3-hydroxy tetradecanoate (n-C14:0) + 4-Amino-4-deoxy-L-arabinose modified core oligosaccharide lipid B (G. metallireducens, variant 1) in the extracellular space. Geobacter metallireducens Lipid A (variant 1) 3-O-deacetylase (n-C14:0) (extracellular membrane), encoded by WP_013163356.1.
- H2O + KDO(2)-lipid IV(A) → H+ + 3-hydroxy tetradecanoate (n-C14:0) + KDO(2)-lipid IV(B) in the extracellular space. KDO(2)-Lipid IV(A) 3-O-deacetylase (n-C14:0) (extracellular membrane), encoded by WP_013163356.1.
- D-Arabinose 5-phosphate + H2O + Phosphoenolpyruvate → 3-Deoxy-D-manno-octulosonate 8-phosphate + Phosphate in the cytosol. 3-deoxy -D-manno-octulosonic -acid 8-phosphate synthase (EC 2.5.1.55), encoded by WP_013163549.1.
- H2O + 3-Deoxy-D-manno-octulosonate 8-phosphate → 3-Deoxy-D-manno-2-octulosonate + Phosphate in the cytosol. 3-deoxy-manno-octulosonate-8-phosphatase (EC 3.1.3.45), encoded by WP_013163548.1.
- CTP + 3-Deoxy-D-manno-2-octulosonate → CMP-3-deoxy-D-manno-octulosonate + Diphosphate in the cytosol. 3-deoxy-manno-octulosonate cytidylyltransferase (EC 2.7.7.38), encoded by WP_013163176.1.
- CMP-3-deoxy-D-manno-octulosonate + 2,3,2'3'-Tetrakis(beta-hydroxymyristoyl)-D-glucosaminyl-1,6-beta-D-glucosamine 1,4'-bisphosphate → CMP + H+ + KDO-lipid IV(A) in the cytosol. 3-deoxy-D-manno-octulosonic acid transferase (EC 2.4.99.12), encoded by WP_013163133.1.
- CMP-3-deoxy-D-manno-octulosonate + KDO-lipid IV(A) → CMP + H+ + KDO(2)-lipid IV(A) in the cytosol. 3-deoxy-D-manno-octulosonic acid transferase (EC 2.4.99.13), encoded by WP_013163133.1.
- Dodecanoyl-ACP (n-C12:0ACP) + KDO(2)-lipid IV(A) → Acyl carrier protein + KDO(2)-lipid IV(A) with laurate in the cytosol. Endotoxin Synthesis (lauroyl transferase) (EC 2.3.1.241), encoded by WP_013162827.1.
- (R)-3-Hydroxytetradecanoyl-[acyl-carrier protein] + UDP-N-acetyl-D-glucosamine ⇌ Acyl carrier protein + UDP-3-O-(3-hydroxytetradecanoyl)-N-acetylglucosamine in the cytosol. UDP-N-acetylglucosamine acyltransferase (EC 2.3.1.129), encoded by WP_013163093.1 or (WP_013163093.1 and WP_013163508.1).
- (R)-3-Hydroxytetradecanoyl-[acyl-carrier protein] + UDP-2-N-acetylglucose-2,3-diamine ⇌ Acyl carrier protein + H+ + UDP-3-N-(3-hydroxytetradecanoyl)-2-N-acetylglucosediamine in the cytosol. UDP-2-N-acetylglucose-2,3-diamine acyltransferase, encoded by WP_013163093.1.
- H2O + UDP-3-N-(3-hydroxytetradecanoyl)-2-N-acetylglucosediamine → Acetate + UDP-3-N-(3-hydroxytetradecanoyl)-glucose-2,3-diamine in the cytosol. UDP-3-N-2-N-acetylglucosediamine deacetylase, no gene assigned.
- (R)-3-Hydroxytetradecanoyl-[acyl-carrier protein] + UDP-3-N-(3-hydroxytetradecanoyl)-glucose-2,3-diamine → Acyl carrier protein + H+ + UDP-2,3-bis(3-hydroxytetradecanoyl)glucosediamine in the cytosol. UDP-3-N-(3-hydroxymyristoyl)glucosediamine 2-N-acyltransferase, encoded by WP_013163095.1.
- 2,3-Bis(3-hydroxytetradecanoyl)-beta-D-glucosediamine 1-phosphate + UDP-2,3-bis(3-hydroxytetradecanoyl)glucosediamine → H+ + UDP + Lipid A Disaccharide (glucosediaminyl) in the cytosol. Lipid A disaccaride synthase (glucosediaminyl), encoded by WP_013163045.1.
- ATP + Lipid A Disaccharide (glucosediaminyl) → ADP + H+ + 2,3,2'3'-Tetrakis(beta-hydroxymyristoyl)-D-glucosaminyl-1,6-beta-D-glucosediaminyl 1,4'-bisphosphate in the cytosol. Tetraacyldisaccharide 4'kinase (glucosediaminyl), encoded by WP_013163304.1.
- CMP-3-deoxy-D-manno-octulosonate + 2,3,2'3'-Tetrakis(beta-hydroxymyristoyl)-D-glucosaminyl-1,6-beta-D-glucosediaminyl 1,4'-bisphosphate → CMP + H+ + KDO-lipid IV(A) (glucosediaminyl) in the cytosol. 3-deoxy-D-manno-octulosonic acid transferase (glucosediaminyl), encoded by WP_013163133.1.
- CMP-3-deoxy-D-manno-octulosonate + KDO-lipid IV(A) (glucosediaminyl) → CMP + H+ + KDO(2)-lipid IV(A) (glucosediaminyl) in the cytosol. 3-deoxy-D-manno-octulosonic acid transferase (glucosediaminyl), encoded by WP_013163133.1.
- Dodecanoyl-ACP (n-C12:0ACP) + KDO(2)-lipid IV(A) (glucosediaminyl) → Acyl carrier protein + KDO(2)-lipid IV(A) with laurate (glucosediaminyl) in the cytosol. Endotoxin Synthesis (lauroyl transferase) (glucosediaminyl), no gene assigned.
- Myristoyl-ACP (n-C14:0ACP) + KDO(2)-lipid IV(A) with laurate (glucosediaminyl) → Acyl carrier protein + KDO(2)-lipid (A) (glucosediaminyl) in the cytosol. Endotoxin Synthesis (myristoyl transferase) (glucosediaminyl), no gene assigned.
- ADP-L-glycero-D-manno-heptose + KDO(2)-lipid (A) (glucosediaminyl) → ADP + H+ + Heptosyl-kdo2-lipidA (glucosediaminyl) in the cytosol. Heptosyltransferase I (LPS core synthesis) (glucosediaminyl), no gene assigned.
- ADP-L-glycero-D-manno-heptose + Heptosyl-kdo2-lipidA (glucosediaminyl) → ADP + H+ + Heptosyl-heptosyl-kdo2-lipidA (glucosediaminyl) in the cytosol. Heptosyltransferase II (LPS core synthesis) (glucosediaminyl), encoded by WP_013163327.1.
- UDPglucose + Heptosyl-heptosyl-kdo2-lipidA (glucosediaminyl) → H+ + UDP + Glucosyl-heptosyl-heptosyl-kdo2-lipidA (glucosediamine) in the cytosol. Glucosyltransferase (LPS core synthesis) (glucosediamine) (glucosyl-(1->4Hep1)-heptosyl-(1->3)-heptosyl-(1->5)-kdo2-lipidA), no gene assigned.
- ADP-L-glycero-D-manno-heptose + Glucosyl-heptosyl-heptosyl-kdo2-lipidA (glucosediamine) → ADP + H+ + Heptosyl-glucosyl-heptosyl-heptosyl-kdo2-lipidA (glucosediamine) in the cytosol. Heptosyltransferase (LPS core synthesis) (glucosediamine) (heptosyl-(1->3Hep2)-glucosyl-(1->4Hep1)-heptosyl-(1->3)-heptosyl-(1->5)-kdo2-lipidA), no gene assigned.
- ATP [cytosol] + H2O [cytosol] + Heptosyl-glucosyl-heptosyl-heptosyl-kdo2-lipidA (glucosediamine) [cytosol] → ADP [cytosol] + H+ [cytosol] + Phosphate [cytosol] + Heptosyl-glucosyl-heptosyl-heptosyl-kdo2-lipidA (glucosediamine) [periplasm]. Geobacter metallireucens modelified lipid A transport via ABC system (periplasm), encoded by WP_013163593.1.
- Undecaprenyl phosphate-4-amino-4-deoxy-L-arabinose + Heptosyl-glucosyl-heptosyl-heptosyl-kdo2-lipidA (glucosediamine) → Undecaprenyl phosphate + 4-Amino-4-deoxy-L-arabinose modified core oligosaccharide lipid A (G. metallireducens, variant 2) in the periplasm. 4-amino-4-deoxy-L-arabinotransferase (LPS lipid A modification, periplasmic face of membrane)), no gene assigned.
- ATP [cytosol] + H2O [cytosol] + 4-Amino-4-deoxy-L-arabinose modified core oligosaccharide lipid A (G. metallireducens, variant 2) [periplasm] → ADP [cytosol] + H+ [cytosol] + Phosphate [cytosol] + 4-Amino-4-deoxy-L-arabinose modified core oligosaccharide lipid A (G. metallireducens, variant 2) [extracellular space]. G. metallireducens core lipid A transport via ABC system (periplasm to extracellular), no gene assigned.
- Undecaprenyl phosphate [periplasm] → Undecaprenyl phosphate [cytosol]. Undecaprenyl phosphate transport (cytoplasm to periplasm), no gene assigned.
- Undecaprenyl phosphate + UDPgalactose → UMP + Undecaprenyl-diphosphate-galactose in the cytosol. Galactosyltransferase LPS O antigen biosynthesis, no gene assigned.
- DTDP-L-rhamnose + Undecaprenyl-diphosphate-galactose → DTDP + H+ + Undecaprenyl-diphosphate-galactose-rhamnose in the cytosol. Rhamnosyl transferase LPS O antigen biosynthesis, no gene assigned.
- GDP-D-mannose + Undecaprenyl-diphosphate-galactose-rhamnose → GDP + H+ + Undecaprenyl-diphosphate-galactose-rhamnose-mannose in the cytosol. Mannosyl transferase LPS O antigen biosynthesis, no gene assigned.
- Undecaprenyl-diphosphate-galactose-rhamnose-mannose + CDP-abequose → CDP + H+ + Undecaprenyl diphosphate galactose-rhamnose-mannose-abequose in the cytosol. Abequosyl transferase LPS O antigen biosynthesis, no gene assigned.
- H2O + UDP-2,3-bis(3-hydroxytetradecanoyl)glucosediamine → 2 H+ + UMP + 2,3-Bis(3-hydroxytetradecanoyl)-beta-D-glucosediamine 1-phosphate in the cytosol. UDP-N-2,N-3-di-(3-hydroxyacyl)glucosediamine pyrophosphatase, no gene assigned.
- H2O + UDP-3-O-(3-hydroxytetradecanoyl)-N-acetylglucosamine → Acetate + UDP-3-O-(3-hydroxytetradecanoyl)-D-glucosamine in the cytosol. UDP-3-O-acetylglucosamine deacetylase (EC 3.5.1.108), encoded by WP_013163302.1.
- (R)-3-Hydroxytetradecanoyl-[acyl-carrier protein] + UDP-3-O-(3-hydroxytetradecanoyl)-D-glucosamine → Acyl carrier protein + H+ + UDP-2,3-bis(3-hydroxytetradecanoyl)glucosamine in the cytosol. UDP-3-O-(3-hydroxymyristoyl)glucosamine acyltransferase (EC 2.3.1.191), encoded by WP_013163095.1.
- 2,3-Bis(3-hydroxytetradecanoyl)-beta-D-glucosaminyl 1-phosphate + UDP-2,3-bis(3-hydroxytetradecanoyl)glucosamine → H+ + Lipid A Disaccharide + UDP in the cytosol. Lipid A disaccaride synthase (EC 2.4.1.182), encoded by WP_013163045.1.
- ATP + Lipid A Disaccharide → ADP + H+ + 2,3,2'3'-Tetrakis(beta-hydroxymyristoyl)-D-glucosaminyl-1,6-beta-D-glucosamine 1,4'-bisphosphate in the cytosol. Tetraacyldisaccharide 4'kinase (EC 2.7.1.130), encoded by WP_013163304.1.
- H2O + UDP-2,3-bis(3-hydroxytetradecanoyl)glucosamine → 2 H+ + 2,3-Bis(3-hydroxytetradecanoyl)-beta-D-glucosaminyl 1-phosphate + UMP in the cytosol. UDP-sugar hydrolase (EC 3.6.1.54), no gene assigned.
- KDO(2)-lipid IV(A) with laurate + Myristoyl-ACP (n-C14:0ACP) → Acyl carrier protein + KDO(2)-lipid (A) in the cytosol. Endotoxin Synthesis (myristoyl transferase) (EC 2.3.1.243), no gene assigned.
- ATP [cytosol] + H2O [cytosol] + KDO(2)-lipid (A) [cytosol] → ADP [cytosol] + H+ [cytosol] + Phosphate [cytosol] + KDO(2)-lipid (A) [periplasm]. Lipid A transport via ABC system (periplasm), encoded by WP_013162727.1 or WP_013163593.1.
- KDO(2)-lipid (A) [periplasm] → KDO(2)-lipid (A) [extracellular space]. Lipid A transport via vector (periplasm to extracellular), no gene assigned.
- H2O + KDO(2)-lipid (A) → H+ + 3-hydroxy tetradecanoate (n-C14:0) + KDO(2)-lipid (B) in the extracellular space. Lipid A 3-O-deacetylase (n-C14:0) (extracellular membrane), encoded by WP_013163356.1.
- Cis-hexadec-9-enoyl-[acyl-carrier protein] (n-C16:1) + KDO(2)-lipid IV(A) → Acyl carrier protein + KDO(2)-lipid IV(A) with palmitoleoyl in the cytosol. Endotoxin Synthesis (palmitoleoyl ACP), encoded by WP_013162827.1.
- KDO(2)-lipid IV(A) with palmitoleoyl + Myristoyl-ACP (n-C14:0ACP) → Acyl carrier protein + Cold adapted KDO(2)-lipid (A) in the cytosol. Endotoxin Synthesis (myristoyl transferase), no gene assigned.
- ATP [cytosol] + H2O [cytosol] + Cold adapted KDO(2)-lipid (A) [cytosol] → ADP [cytosol] + H+ [cytosol] + Phosphate [cytosol] + Cold adapted KDO(2)-lipid (A) [periplasm]. Lipid (cold) A transport via ABC system (periplasm), encoded by WP_013162727.1.
- Cold adapted KDO(2)-lipid (A) [periplasm] → Cold adapted KDO(2)-lipid (A) [extracellular space]. Cold lipid A transport via vector (periplasm to extracellular), no gene assigned.
- Sedoheptulose 7-phosphate → D-Glycero-D-manno-heptose 7-phosphate in the cytosol. Sedoheptulose 7-phosphate isomerase (EC 5.3.1.28), encoded by WP_013163329.1.
- ATP + D-Glycero-D-manno-heptose 7-phosphate → ADP + D-Glycero-D-manno-heptose 1,7-bisphosphate + H+ in the cytosol. D-glycero-D-manno-heptose 7-phosphate kinase, encoded by WP_013162861.1 or WP_013163330.1.
- D-Glycero-D-manno-heptose 1,7-bisphosphate + H2O → D-Glycero-D-manno-heptose 1-phosphate + Phosphate in the cytosol. D-glycero-D-manno-heptose 1,7-bisphosphate phosphatase, encoded by WP_013163328.1.
- ATP + D-Glycero-D-manno-heptose 1-phosphate + H+ → ADP-D-glycero-D-manno-heptose + Diphosphate in the cytosol. D-glycero-D-manno-hepose 1-phosphate adenyltransferase (EC 2.7.7.70), encoded by WP_013162861.1 or WP_013163330.1.
- ADP-D-glycero-D-manno-heptose → ADP-L-glycero-D-manno-heptose in the cytosol. ADP-D-glycero-D-manno-heptose epimerase (EC 5.1.3.20), no gene assigned.
- NAD+ + UDP-N-acetyl-D-glucosamine ⇌ H+ + NADH + UDP-2-acetamido-2-deoxy-alpha-D-ribo-hexopyranos-3-ulose in the cytosol. UDP-N-acetylglucosamine 3-dehydrogenase, NAD-dependent, encoded by WP_013163046.1.
- L-Glutamate + UDP-2-acetamido-2-deoxy-alpha-D-ribo-hexopyranos-3-ulose ⇌ 2-Oxoglutarate + UDP-2-N-acetylglucose-2,3-diamine in the cytosol. UDP-2-acetamido-2-deoxy-alpha-D-ribo-hexopyranos-3-ulose 3-aminotransferase, encoded by WP_013163574.1.
- L-Glutamate + UDP-4-keto-pyranose ⇌ 2-Oxoglutarate + Uridine 5''-diphospho-{beta}-4-deoxy-4-amino-L-arabinose in the cytosol. UDP-4''-ketopentose:UDP-4-amino-4-deoxy-L-arabinose aminotransferase (EC 2.6.1.87), encoded by WP_013163178.1 or WP_013163984.1.
- NAD+ + UDP-D-glucuronate → CO2 + NADH + UDP-4-keto-pyranose in the cytosol. UDP-glucuronate C-4'' decarboxylase (EC 1.1.1.305), no gene assigned.
- Undecaprenyl phosphate-4-amino-4-deoxy-L-arabinose [cytosol] → Undecaprenyl phosphate-4-amino-4-deoxy-L-arabinose [periplasm]. Transport (cytoplasm to periplasm), no gene assigned.

Subsystem: Lipopolysaccharide Biosynthesis / Recycling